UNC119B
Organism: Homo sapiens
Evidence: text mining, prediction, high-throughput screens or automatic expansion of pathway diagrams; not curated as such by hand
Identifier: A6NIH7
Protein name: Protein unc-119 homolog B

Text-mined or predicted regulation:
Transcription factors without a cited paper, each regulates transcription of UNC119B: CTCF, E2F1, PRDM14 [PAZAR, DoRothEA confidence D]; EGR1 [HOCOMOCO, PAZAR, DoRothEA confidence C]

Intercellular roles and location: intracellular